Bv4_084470_okdq targets
Beta vulgaris, PlantRegMap

Method: promoter scan with the factor's binding motif, no further support

Genes with the motif in their promoter (319):
Bv_014990_dtxk, Bv_040741z7565, Bv_032691z4185, Bv_025411z2305, Bv_001040_ftrj, Bv5_105760_fgzu, Bv8_191570_gpuc, Bv7_166401z2515, Bv_035591z5161, Bv_026041z2458, Bv5_118250_fajy, Bv6_147990_acmd, Bv_037021z5766, Bv_040931z7654, Bv1_022960_riei, Bv_035821z5278, Bv_039421z6880, Bv7_160460_npmi, Bv5_121320_jhtu, Bv_039931z7113, Bv4_097360_yefj, Bv_034761z4863, Bv1_016060_ayyz, Bv5_106650_hpzx, Bv1_012580_uype,
Bv_020621z1389, Bv_042931z9119, Bv_020600_gdda, Bv_031310_simn, Bv7_173240_gjoc, Bv_021191z1483, Bv_000790_ezhe, Bv_036841z5685, Bv_003900_ssug, Bv_027141z2703, Bv_039961z7123, Bv8_181390_yuyd, Bv_042450_iaug, Bv_016130_tiqr, Bv_035941z5330, Bv5_100850_mhxh, Bv_036051z5369, Bv1_007860_hzsz, Bv_042271z8564, Bv_016211z567, Bv5_112260_wgxw, Bv4_084690_pgcu, Bv_030291z3472, Bv_006470_zxwi, Bv4_094451z1216,
Bv8_202120_ezap, Bv_030741z3612, Bv_042431z8681, Bv_027321z2738, Bv9_225721z3370, Bv8_193001z2925, Bv_028881z3113, Bv7_166100_gmtn, Bv8_199810_whzi, Bv9_207420_eind, Bv_009100_dzhx, Bv5_111471z1531, Bv_026381z2510, Bv3_060041z770, Bv2_036970_oquz, Bv1_010040_qptx, Bv6_145940_kddw, Bv_039691z7019, Bv_012140_spes, Bv_002050_augj, Bv9_202500_jpku, Bv_030351z3515, Bv_033881z4590, Bv_041431z7929, Bv1_008780_geac,
Bv_037321z5898, Bv_027581z2810, Bv_021841z1600, Bv_034321z4751, Bv4_089230_uzik, Bv_018781z1000, Bv4_085850_mqjw, Bv8_195400_mhad, Bv_035281z5064, Bv_010450_xmgj, Bv7_179480_fgfg, Bv_022490_fzts, Bv_041151z7792, Bv_040781z7575, Bv6_148690_cwdk, Bv3_069550_sijd, Bv_016300_azgi, Bv9_222840_mzkf, Bv4_084550_swud, Bv_028101z2904, Bv_040901z7641, Bv_027211z2721, Bv_030321z3495, Bv6_137020_chjh, Bv_040190_wztz,
Bv8_182630_efmo, Bv_000490_zycn, Bv1_020450_gdnh, Bv_017661z818, Bv_038861z6605, Bv_019551z1209, Bv_027001z2661, Bv_042471z8691, Bv4_088570_wymk, Bv4_076630_mrxe, Bv1_013531z167, Bv2_035260_jcuq, Bv_018941z1031, Bv3_055430_cwda, Bv5_125660_srgn, Bv5_112851z1596, Bv8_198690_ehns, Bv_022951z1829, Bv4_096611z1280, Bv1_007120_tmra, Bv7_161761z2327, Bv_026701z2601, Bv_042091z8411, Bv_020751z1408, Bv4_075600_xckp,
Bv_023480_kzzr, Bv_041710_pmrg, Bv9_205051z3045, Bv6_139861z1887, Bv9_207211z3097, Bv1_013360_dgkt, Bv5_117290_xwww, Bv_035731z5224, Bv_032811z4219, Bv_031731z3892, Bv4_085481z1057, Bv_039681z7015, Bv_006490_cpjn, Bv2_038230_uakr, Bv_030711z3597, Bv4_084541z1034, Bv_022891z1820, Bv5_124580_jupc, Bv5_112581z1577, Bv_033571z4499, Bv2_045841z606, Bv6_145320_nasa, Bv9_218840_hjod, Bv_030131z3418, Bv9_214390_gyof,
Bv_039171z6754, Bv_040801z7594, Bv2_039490_xiud, Bv3_070440_wtti, Bv7_168261z2569, Bv_001851z52, Bv9_220500_yszy, Bv_027650_tcfp, Bv_041791z8137, Bv_003800_jpdz, Bv4_089810_apcj, Bv_000900_iwkj, Bv_022630_dkqx, Bv8_195660_pnxf, Bv1_018540_cxjs, Bv2_031990_caat, Bv7_162200_mpgo, Bv5_120700_icio, Bv_001621z45, Bv4_085980_ujsz, Bv_039621z6961, Bv9_202520_ahsc, Bv8_181380_jgyq, Bv_039800_wxmc, Bv4_077100_kaci,
Bv8_189211z2865, Bv6_142450_tnrp, Bv7_180581z2694, Bv_019811z1284, Bv_017391z768, Bv_026021z2450, Bv4_087690_zzum, Bv5_102310_mqzq, Bv6_142760_ixig, Bv1_004010_pkxn, Bv_030281z3467, Bv_034281z4743, Bv_011270_zzsy, Bv_041851z8224, Bv1_011261z76, Bv_028101z2899, Bv5_117980_xagr, Bv8_188441z2838, Bv1_015260_dojo, Bv4_084560_mykm, Bv9_218900_xpzj, Bv_039811z7063, Bv_001620_iamr, Bv8_185560_ixfj, Bv1_018480_fjgi,
Bv_036491z5571, Bv5_109291z1440, Bv_043041z9224, Bv_042621z8831, Bv1_008011z29, Bv1_021890_cfdu, Bv_033881z4594, Bv_042060_owqh, Bv_030811z3626, Bv_035260_wnku, Bv_041401z7919, Bv6_137990_igpa, Bv5_124470_secq, Bv6_132320_xxcu, Bv_029641z3311, Bv8_185660_wzje, Bv6_149400_ksqh, Bv7_175310_infp, Bv4_085210_heme, Bv_042271z8561, Bv_030371z3523, Bv1_012390_utfq, Bv1_020651z258, Bv5_100480_xcnx, Bv_006881z211,
Bv_040971z7659, Bv8_189950_sxtt, Bv_033451z4457, Bv8_188810_szic, Bv3_068121z846, Bv5_112720_fuem, Bv_004521z148, Bv_021630_sryc, Bv_039221z6778, Bv_034881z4908, Bv_029010_jema, Bv_041271z7836, Bv4_075750_odxq, Bv8_188271z2826, Bv4_087500_rfpx, Bv8_191820_tkxd, Bv_036491z5574, Bv4_084700_wwrt, Bv_025230_tqcd, Bv7_164420_xncq, Bv_032641z4157, Bv_036841z5686, Bv_042311z8598, Bv_042851z9017, Bv_027400_xmxc,
Bv_020171z1317, Bv_027101z2691, Bv_022240_gtfz, Bv_017641z814, Bv_019731z1255, Bv8_183810_zcfp, Bv_027851z2860, Bv1_016930_ereo, Bv8_182760_zhur, Bv_023121z1862, Bv_037061z5803, Bv_034231z4717, Bv3_057720_oeko, Bv2_045660_ctpn, Bv_040181z7257, Bv9_213910_ouuu, Bv_027161z2708, Bv2_030440_cnya, Bv7_164320_ienh, Bv_035591z5162, Bv4_096450_fqof, Bv8_187391z2773, Bv_028501z3009, Bv1_009710_ogsf, Bv_038511z6472,
Bv_026871z2641, Bv_038931z6646, Bv3_049190_uggt, Bv5_124211z1698, Bv_030171z3434, Bv9_204020_mzyp, Bv6_147620_pjsq, Bv6_145031z2082, Bv4_081270_szmh, Bv5_124590_entf, Bv5_122460_pkwy, Bv_023950_ctan, Bv6_132290_otsn, Bv9_218850_egrn, Bv_032321z4050, Bv_018011z874, Bv_037811z6113, Bv_035200_ffeh, Bv_040851z7621, Bv6_143621z2016, Bv3_069910_oaqy, Bv6_143420_hnzf, Bv_034911z4929, Bv9_212110_ezma, Bv_042071z8379,
Bv_039651z6981, Bv_030331z3503, Bv6_147070_ymqo, Bv3_053150_ajwg, Bv6_153170_mqhd, Bv_027311z2734, Bv5_114811z1627, Bv8_201070_sxhr, Bv_029281z3207, Bv_041601z8026, Bv_023560_jmeo, Bv_030551z3559, Bv_028701z3043, Bv_042661z8865, Bv_018961z1038, Bv2_040050_qpet, Bv1_006610_fzga, Bv_041061z7735, Bv_034231z4714
